# RNA processing > organelle machineries > RNA splicing > mitochondrial RNA splicing > ABO5 splicing factor

Organism: Arabidopsis thaliana
Source: MapMan bin assignment (Mercator4 X4, Ensembl Plants 39)

Genes assigned to this bin (1):
- ABO5 (ABA Overly-Sensitive 5)

Identifier: 16.10.1.2.3
Parent bin: RNA processing > organelle machineries > RNA splicing > mitochondrial RNA splicing
